Organism: Prasinoderma coloniale
Source: MapMan bin assignment (PLAZA 5.0)

Genes assigned to this bin (1):
- PRCOL_00002517

MapMan bin: RNA biosynthesis > RNA polymerase II-dependent transcription > transcription elongation > PAF1C transcription initiation and elongation complex > component CDC73/PHP
Identifier: 15.3.5.1.5
Parent bin: RNA biosynthesis > RNA polymerase II-dependent transcription > transcription elongation > PAF1C transcription initiation and elongation complex
